Organism: Bradyrhizobium forestalis. Proteins placed by automatic annotation (unreviewed entries).

Sub-pathway: (S)-allantoin from urate
Step 3 of 3: 2-oxo-4-hydroxy-4-carboxy-5-ureidoimidazoline decarboxylase (EC 4.1.1.97); hydroxyisourate hydrolase (EC 3.5.2.17). Genes: CVM73_15730 (A0A2M8R8V4)
  5-hydroxy-2-oxo-4-ureido-2,5-dihydro-1H-imidazole-5-carboxylate + H(+) = (S)-allantoin + CO2 [RHEA:26301]
  5-hydroxyisourate + H2O = 5-hydroxy-2-oxo-4-ureido-2,5-dihydro-1H-imidazole-5-carboxylate + H(+) [RHEA:23736]

Pathway: urate degradation (purine metabolism) in Bradyrhizobium forestalis.
